A KEGG organism pathway
Organism: Hyphomonadaceae bacterium UKL13-1 (Prokaryotes > Bacteria > Alphaproteobacteria > unclassified Hyphomonadaceae)
Derived from the reference map by orthology, which does not show that the pathway is active here.

Interactions and regulation (reference wiring, genes placed by orthology):
Key: -> activation, -| inhibition, => induced expression, =| repressed expression, --- binding, -+- dissociation, ..> indirect effect, -/- lost interaction, ... state change.
AEM38_05905 [iscS] -> sseA
AEM38_05905 [iscS] -> AEM38_03285 [moeB]

Genes:
AEM38_05905: hypothetical protein [K04487; EC 2.8.1.7]
sseA (AEM38_10615): 3-mercaptopyruvate sulfurtransferase [K01011; EC 2.8.1.1, 2.8.1.2]
AEM38_02315: thiouridylase [K00566; EC 2.8.1.13]
AEM38_03285: molybdopterin biosynthesis protein MoeB [K21029; EC 2.7.7.80]
AEM38_07800: hypothetical protein [K03154]

The pathway described above: Sulfur relay system - Hyphomonadaceae bacterium UKL13-1
KEGG pathway hbc04122
Class: Genetic Information Processing > Folding, sorting and degradation
